Organism: Pandoraea iniqua. Proteins placed by automatic annotation (unreviewed entries).

Sub-pathway: (R)-pantoate from 3-methyl-2-oxobutanoate
Step 1 of 2: 3-methyl-2-oxobutanoate hydroxymethyltransferase (EC 2.1.2.11). Genes: panB (PIN31115_04295, A0A5E4Y6W1)
  (6R)-5,10-methylene-5,6,7,8-tetrahydrofolate + 3-methyl-2-oxobutanoate + H2O = 2-dehydropantoate + (6S)-5,6,7,8-tetrahydrofolate [RHEA:11824]
Step 2 of 2: 2-dehydropantoate 2-reductase (EC 1.1.1.169). Genes: PIN31115_01871 (A0A5E4TYI3), PIN31115_05485 (A0A5E4ZFB4)
  (R)-pantoate + NADP(+) = 2-dehydropantoate + NADPH + H(+) [RHEA:16233]

Sub-pathway: beta-alanine from L-aspartate
Step 1 of 1: aspartate 1-decarboxylase (EC 4.1.1.11). Genes: panD (PIN31115_01600, A0A5E4TFQ5)
  L-aspartate + H(+) = beta-alanine + CO2 [RHEA:19497]

Sub-pathway: (R)-pantothenate from (R)-pantoate and beta-alanine
Step 1 of 1: pantoate--beta-alanine ligase (AMP-forming) (EC 6.3.2.1). Genes: panC (PIN31115_01601, A0A5E4TU49)
  (R)-pantoate + beta-alanine + ATP = (R)-pantothenate + AMP + diphosphate + H(+) [RHEA:10912]

Pathway: (R)-pantothenate biosynthesis (cofactor biosynthesis) in Pandoraea iniqua.
